Riboflavin biosynthesis in Croceibacter atlanticus HTCC2559

Class: Cofactor biosynthesis. Proteins placed by automatic annotation (unreviewed entries).

Sub-pathway: 2-hydroxy-3-oxobutyl phosphate from D-ribulose 5-phosphate
Step 1 of 1: 3,4-dihydroxy-2-butanone-4-phosphate synthase (EC 4.1.99.12). Genes: ribB (CA2559_06265, A3U7X5)
  D-ribulose 5-phosphate = (2S)-2-hydroxy-3-oxobutyl phosphate + formate + H(+) [RHEA:18457]

Sub-pathway: 5-amino-6-(D-ribitylamino)uracil from GTP
Step 2 of 4: diaminohydroxyphosphoribosylaminopyrimidine deaminase (EC 3.5.4.26); 5-amino-6-(5-phosphoribosylamino)uracil reductase (EC 1.1.1.193). Genes: CA2559_12713 (A3UAR5)
  2,5-diamino-6-hydroxy-4-(5-phosphoribosylamino)-pyrimidine + H2O + H(+) = 5-amino-6-(5-phospho-D-ribosylamino)uracil + NH4(+) [RHEA:21868]
  5-amino-6-(5-phospho-D-ribitylamino)uracil + NADP(+) = 5-amino-6-(5-phospho-D-ribosylamino)uracil + NADPH + H(+) [RHEA:17845]

Sub-pathway: riboflavin from 2-hydroxy-3-oxobutyl phosphate and 5-amino-6-(D-ribitylamino)uracil
Step 1 of 2: 6,7-dimethyl-8-ribityllumazine synthase (EC 2.5.1.78). Genes: ribH (CA2559_09783, A3U929)
  (2S)-2-hydroxy-3-oxobutyl phosphate + 5-amino-6-(D-ribitylamino)uracil = 6,7-dimethyl-8-(1-D-ribityl)lumazine + phosphate + 2 H2O + H(+) [RHEA:26152]
